Pathway: alpha-Linolenic acid metabolism - Acidobacterium capsulatum
KEGG pathway aca00592
Organism: Acidobacterium capsulatum (Prokaryotes > Bacteria > Acidobacteriota > Acidobacterium)
Derived from the reference map by orthology, which does not show that the pathway is active here.
Class: Metabolism > Lipid metabolism

Reactions
3-Oxo-OPC8-CoA => OPC6-CoA. OPC6-CoA + Acetyl-CoA <=> CoA + 3-Oxo-OPC8-CoA (R07891, EC 2.3.1.16). Catalysed by acetyl-CoA acyltransferase: ACP_2819.
3-Oxo-OPC6-CoA => OPC4-CoA. OPC4-CoA + Acetyl-CoA <=> CoA + 3-Oxo-OPC6-CoA (R07895, EC 2.3.1.16). Catalysed by acetyl-CoA acyltransferase: ACP_2819.
3-Oxo-OPC4-CoA => (+)-7-Isojasmonic acid CoA. (+)-7-Isojasmonic acid CoA + Acetyl-CoA <=> CoA + 3-Oxo-OPC4-CoA (R07899, EC 2.3.1.16). Catalysed by acetyl-CoA acyltransferase: ACP_2819.
